MapMan bin: Solute transport > carrier-mediated transport > MFS superfamily > organic phosphate/glycerol-3-phosphate permease (G3P)
Species: Zoysia japonica ssp. nagirizaki
Database: MapMan bin assignment (PLAZA 5.0)
Identifier: 24.2.2.8
Parent bin: Solute transport > carrier-mediated transport > MFS superfamily

Genes assigned to this bin (5):
- Zjn_sc00004.1.g02130.1.am.mkhc
- Zjn_sc00004.1.g06910.1.sm.mkhc
- Zjn_sc00007.1.g09980.1.cf.mkhc
- Zjn_sc00007.1.g10590.1.sm.mkhc
- Zjn_sc00063.1.g01890.1.sm.mkhc
